Heme O biosynthesis in Parafilimonas terrae

Class: Porphyrin-containing compound metabolism. Proteins placed by automatic annotation (unreviewed entries).

Sub-pathway: heme O from protoheme
Step 1 of 1: heme o synthase (EC 2.5.1.141). Genes: ctaB (SAMN05444277_11579, A0A1I5Z1J1)
  heme b + (2E,6E)-farnesyl diphosphate + H2O = Fe(II)-heme o + diphosphate [RHEA:28070]
